A KEGG organism pathway
Organism: Drosophila navojoa (Eukaryotes > Animals > Insects > Diptera)
Genes are placed on KEGG's reference pathway by orthology. The organism may not use every step.

[Reaction sequence 1]
1) Palmitoyl-CoA => 3-Dehydrosphinganine. Palmitoyl-CoA + L-Serine <=> 3-Dehydrosphinganine + CoA + CO2 (R01281, EC 2.3.1.50). Catalysed by serine palmitoyltransferase: lace (108649453), Spt-I (115564446).
2) 3-Dehydrosphinganine => Sphinganine. Sphinganine + NADP+ <=> 3-Dehydrosphinganine + NADPH + H+ (R02978, EC 1.1.1.102). Catalysed by 3-dehydrosphinganine reductase: Kdsr (108655992).
3) Sphinganine => Dihydroceramide. Acyl-CoA + Sphinganine <=> CoA + Dihydroceramide (R06517, EC 2.3.1.291). Catalysed by sphingoid base N-palmitoyltransferase: schlank (108655797).
4) Dihydroceramide => N-Acylsphingosine. Dihydroceramide + 2 Ferrocytochrome b5 + Oxygen + 2 H+ <=> N-Acylsphingosine + 2 Ferricytochrome b5 + 2 H2O (R06519, EC 1.14.19.17). Catalysed by sphingolipid 4-desaturase/C4-monooxygenase: ifc (115562528).
5) N-Acylsphingosine => Sphingosine. N-Acylsphingosine + H2O <=> Fatty acid + Sphingosine (R01494, EC 3.5.1.23). Catalysed by alkaline ceramidase: bwa (108658711); neutral ceramidase: CDase (108656826).

[Reaction sequence 2]
1) Sphingosine => Sphingosine 1-phosphate. Sphingosine + ATP <=> Sphingosine 1-phosphate + ADP (R01926, EC 2.7.1.91). Catalysed by sphingosine kinase: Sk2 (108651782), Sk1 (115565289).
2) Sphingosine 1-phosphate => Ethanolamine phosphate. Sphingosine 1-phosphate <=> Ethanolamine phosphate + Hexadecenal (R06516, EC 4.1.2.27). Catalysed by sphinganine-1-phosphate aldolase: Sply (108654338).

[Further reactions]
- N-Acylsphingosine => Glucosylceramide. UDP-glucose + N-Acylsphingosine <=> UDP + Glucosylceramide (R01497, EC 2.4.1.80). Catalysed by ceramide glucosyltransferase: GlcT (108658719).
- Dihydroceramide => Sphinganine. Dihydroceramide + H2O <=> Fatty acid + Sphinganine (R06518, EC 3.5.1.23). Catalysed by neutral ceramidase: CDase.
- Sphinganine => Sphinganine 1-phosphate. ATP + Sphinganine <=> ADP + Sphinganine 1-phosphate (R02976, EC 2.7.1.91). Catalysed by sphingosine kinase: Sk2, Sk1.
- Sphinganine 1-phosphate => Ethanolamine phosphate. Sphinganine 1-phosphate <=> Ethanolamine phosphate + Hexadecanal (R02464, EC 4.1.2.27). Catalysed by sphinganine-1-phosphate aldolase: Sply.
- Sphinganine 1-phosphate => Sphinganine. Sphinganine 1-phosphate + H2O <=> Sphinganine + Orthophosphate (R06520, EC 3.1.3.4). Catalysed by phospholipid phosphatase: wun (108654978), wun2 (108654979), laza (108652134), 108652137, 108652138, 108652139, 115561828.
- Phytoceramide => Phytosphingosine. Phytoceramide + H2O <=> Fatty acid + Phytosphingosine (R06528, EC 3.5.1.23). Catalysed by neutral ceramidase: CDase.
- N-Acylsphingosine => Ceramide 1-phosphate. ATP + N-Acylsphingosine <=> ADP + Ceramide 1-phosphate (R01495, EC 2.7.1.138). Catalysed by ceramide kinase: Cerk (108660212).
- Ceramide 1-phosphate => N-Acylsphingosine. Ceramide 1-phosphate + H2O <=> N-Acylsphingosine + Orthophosphate (R06522, EC 3.1.3.4). Catalysed by phospholipid phosphatase: wun, wun2, laza, 108652137, 108652138, 108652139, 115561828.
- N-Acylsphingosine => Galactosylceramide. UDP-alpha-D-galactose + N-Acylsphingosine <=> UDP + Galactosylceramide (R01500, EC 2.4.1.47). Catalysed by ceramide galactosyltransferase: Ugt50B3 (108651678).
- N-Acylsphingosine => Ceramide phosphoethanolamine. CDP-ethanolamine + N-Acylsphingosine <=> CMP + Ceramide phosphoethanolamine (R01503, EC 2.7.8.48). Catalysed by ceramide phosphoethanolamine synthase: Cpes (108652965).
- Sphingomyelin => N-Acylsphingosine. Sphingomyelin + H2O <=> N-Acylsphingosine + Choline phosphate (R02541, EC 3.1.4.12). Catalysed by sphingomyelin phosphodiesterase: 108654249, 108660086, 108660085; sphingomyelin phosphodiesterase 2: nSMase (108651716); sphingomyelin phosphodiesterase 4: 108649038.
- Sphingosine => N-Acylsphingosine. Acyl-CoA + Sphingosine <=> CoA + N-Acylsphingosine (R01496, EC 2.3.1.291). Catalysed by sphingoid base N-palmitoyltransferase: schlank.
- Sphingosine => Psychosine. UDP-alpha-D-galactose + Sphingosine <=> UDP + Psychosine (R01928, EC 2.4.1.47). Catalysed by ceramide galactosyltransferase: Ugt50B3.
- Glucosylceramide => N-Acylsphingosine. Glucosylceramide + H2O <=> D-Glucose + N-Acylsphingosine (R01498, EC 3.2.1.45). Catalysed by glucosylceramidase: Gba1a (108653266), Gba1b (108653282); non-lysosomal glucosylceramidase: 115563712.
- Lactosylceramide => Glucosylceramide. Lactosylceramide + H2O <=> Glucosylceramide + D-Galactose (R03355, EC 3.2.1.23). Catalysed by beta-galactosidase: Ect3 (108656688), Gal (108658218).
- Gangliotriaosylceramide-II3 sulfate => Lactosylceramide sulfate. Gangliotriaosylceramide-II3 sulfate + H2O <=> Lactosylceramide sulfate + N-Acetyl-D-galactosamine (R12963, EC 3.2.1.52). Catalysed by hexosaminidase: Hexo1 (108650945), Hexo2 (108657090).
- Sphingosine 1-phosphate => Sphingosine. Sphingosine 1-phosphate + H2O <=> Sphingosine + Orthophosphate (R06521, EC 3.1.3.4). Catalysed by phospholipid phosphatase: wun, wun2, laza, 108652137, 108652138, 108652139, 115561828.
- Globoside => alpha-D-Galactosyl-(1->4)-beta-D-galactosyl-(1->4)-beta-D-glucosyl-(1<->1)-ceramide. alpha-D-Galactosyl-(1->4)-beta-D-galactosyl-(1->4)-beta-D-glucosyl-(1<->1)-ceramide + N-Acetyl-D-galactosamine <=> Globoside + H2O (R04184, EC 3.2.1.52). Catalysed by hexosaminidase: Hexo1, Hexo2.
- D-Galactosyl-N-acetyl-D-galactosaminyl-(N-acetylneuraminyl)-D-galactosyl-D-glucosylceramide => N-Acetyl-D-galactosaminyl-(N-acetylneuraminyl)-D-galactosyl-D-glucosylceramide. D-Galactosyl-N-acetyl-D-galactosaminyl-(N-acetylneuraminyl)-D-galactosyl-D-glucosylceramide + H2O <=> N-Acetyl-D-galactosaminyl-(N-acetylneuraminyl)-D-galactosyl-D-glucosylceramide + D-Galactose (R04633, EC 3.2.1.23). Catalysed by beta-galactosidase: Ect3, Gal.
- N-Acetyl-D-galactosaminyl-(N-acetylneuraminyl)-D-galactosyl-D-glucosylceramide => GM3. N-Acetyl-D-galactosaminyl-(N-acetylneuraminyl)-D-galactosyl-D-glucosylceramide + H2O <=> GM3 + N-Acetyl-D-galactosamine (R04586, EC 3.2.1.52). Catalysed by hexosaminidase: Hexo1, Hexo2.
- GA1 => GA2. GA1 + H2O <=> GA2 + D-Galactose (R05112, EC 3.2.1.23). Catalysed by beta-galactosidase: Ect3, Gal.
- GA2 => Lactosylceramide. GA2 + H2O <=> Lactosylceramide + N-Acetyl-D-galactosamine (R03492, EC 3.2.1.52). Catalysed by hexosaminidase: Hexo1, Hexo2.
- D-Glucosylsphingosine => Sphingosine. D-Glucosylsphingosine + H2O <=> D-Glucose + Sphingosine (R13178, EC 3.2.1.45). Catalysed by glucosylceramidase: Gba1a, Gba1b; non-lysosomal glucosylceramidase: 115563712.

[Other genes on the map]
- Sap-r (108649270): uncharacterized protein LOC108649270 [K12382]
- 108652850: uncharacterized protein LOC108652850 [K12382]

Name of this pathway: Sphingolipid metabolism - Drosophila navojoa
KEGG pathway dnv00600
Class: Metabolism > Lipid metabolism

[Modules complete in this genome]
- Sphingosine biosynthesis (M00099)
- Sphingosine degradation (M00100)
- Ceramide biosynthesis (M00094)
